DTTP biosynthesis in Heterobasidion irregulare TC 32-1

Class: Pyrimidine metabolism. Proteins placed by automatic annotation (unreviewed entries).

Member: thymidylate synthase (EC 2.1.1.45). Genes: HETIRDRAFT_319510 (W4K5Y2)
  dUMP + (6R)-5,10-methylene-5,6,7,8-tetrahydrofolate = 7,8-dihydrofolate + dTMP [RHEA:12104]
